Bordetella pertussis C393

Carbohydrate-active enzymes of this genome, by CAZy family (locus or protein name [GenBank protein]).
Taxonomy ID: 520
Lineage: cellular organisms; Bacteria; Pseudomonadati; Pseudomonadota; Betaproteobacteria; Burkholderiales; Alcaligenaceae; Bordetella
Glycoside Hydrolases (GH) in 20 proteins; GlycosylTransferases (GT) in 32 proteins; Carbohydrate Esterases (CE) in 2 proteins; Carbohydrate-Binding Modules (CBM) in 7 proteins

GH3
  RD15_10685 [AMS69638.1]
GH13
  RD15_13955 [AMS71382.1]
  RD15_13920 [AMS70190.1]
  RD15_13925 [AMS71381.1]
GH23
  RD15_05025 [AMS71260.1]
  RD15_15285 [AMS70420.1]
GH23+CBM50+CBM50
  RD15_04250 [AMS68561.1]
GH24
  RD15_17150 [AMS70731.1]
GH31
  RD15_06375 [AMS68917.1]
GH73
  RD15_13675 (FlgJ) [AMS70149.1]
GH102
  RD15_03980 [AMS68515.1]
GH103
  RD15_15795 [AMS70497.1]
  RD15_11850 [AMS69837.1]
GHnc
  RD15_10345 [AMS69585.1]
  RD15_03570 [AMS68453.1]
  RD15_09515 [AMS69455.1]
GT2
  RD15_09985 [AMS69529.1]
  RD15_08875 [AMS69347.1]
  RD15_04135 [AMS68544.1]
  RD15_02120 [AMS68203.1]
  RD15_12460 (fragment) [AMS71362.1]
GT4
  RD15_04585 [AMS68617.1]
  RD15_19020 [AMS71063.1]
  RD15_04590 [AMS68618.1]
  RD15_18740 [AMS71015.1]
  RD15_08880 [AMS69348.1]
  RD15_00450 [AMS67915.1]
  RD15_04980 [AMS68686.1]
  RD15_04575 [AMS68615.1]
  RD15_08895 [AMS69351.1]
  RD15_08865 [AMS69345.1]
  RD15_12440 (TviE) [AMS69932.1]
  RD15_00435 [AMS67912.1]
  RD15_04595 [AMS68619.1]
GT9
  RD15_08910 [AMS69354.1]
  RD15_00475 [AMS67920.1]
GT19
  RD15_13415 [AMS70103.1]
GT28
  RD15_05225 [AMS68722.1]
GT30
  RD15_00480 [AMS67921.1]
GT51
  RD15_06680 [AMS71283.1]
  RD15_16055 [AMS70542.1]
  RD15_01650 [AMS68119.1]
  RD15_18655 [AMS71001.1]
GT104
  RD15_10325 [AMS69581.1]
GT107+GT107
  RD15_12415 [AMS69927.1]
GT119
  RD15_05220 [AMS68721.1]
  RD15_01910 [AMS68164.1]
GT121
  RD15_08080 [AMS69204.1]
CE4+GH153
  RD15_09990 [AMS69530.1]
CE11
  RD15_05255 [AMS68728.1]
CBM48+GH13
  RD15_13940 [AMS70193.1]
  RD15_13930 [AMS70191.1]
  RD15_13935 [AMS70192.1]
CBM50
  RD15_11970 [AMS69858.1]
  RD15_05745 [AMS68812.1]
  RD15_18830 [AMS71031.1]